# Glycerolipid metabolism - Pseudarthrobacter defluvii
KEGG pathway pdel00561
Organism: Pseudarthrobacter defluvii (Prokaryotes > Bacteria > Actinomycetota > Pseudarthrobacter)
Derived from the reference map by orthology, which does not show that the pathway is active here.
Only part of this genome's gene assignments is listed here.
Class: Metabolism > Lipid metabolism

Reactions:
  1-Acyl-sn-glycerol 3-phosphate => Phosphatidate. Phosphatidate + CoA <=> 1-Acyl-sn-glycerol 3-phosphate + Acyl-CoA (R02241, EC 2.3.1.51). Catalysed by 1-acyl-sn-glycerol-3-phosphate acyltransferase: JCQ34_07405, JCQ34_07490, JCQ34_09100, JCQ34_11340.
  sn-Glycerol 3-phosphate => Glycerol. sn-Glycerol 3-phosphate + H2O <=> Glycerol + Orthophosphate (R00841, EC 3.1.3.21). Catalysed by glycerol-1-phosphatase: JCQ34_07290.
  Glycerol => sn-Glycerol 3-phosphate. ATP + Glycerol <=> ADP + sn-Glycerol 3-phosphate (R00847, EC 2.7.1.30). Catalysed by glycerol kinase: glpK (JCQ34_09945).
  Digalactosyl-diacylglycerol => 1,2-Diacyl-3-beta-D-galactosyl-sn-glycerol. Digalactosyl-diacylglycerol + H2O <=> 1,2-Diacyl-3-beta-D-galactosyl-sn-glycerol + D-Galactose (R04470, EC 3.2.1.22). Catalysed by alpha-galactosidase: JCQ34_16025.
  Glycerone => Glycerone phosphate. Phosphoenolpyruvate + Glycerone <=> Pyruvate + Glycerone phosphate (R01012, EC 2.7.1.121). Catalysed by phosphoenolpyruvate---glycerone phosphotransferase subunit DhaK: dhaK (JCQ34_01180); phosphoenolpyruvate---glycerone phosphotransferase subunit DhaL: dhaL (JCQ34_01185); phosphoenolpyruvate---glycerone phosphotransferase subunit DhaM: dhaM (JCQ34_01190).
  D-Glyceraldehyde <=> D-Glycerate. D-Glyceraldehyde + NAD+ + H2O <=> D-Glycerate + NADH + H+ (R01752, EC 1.2.1.3). Catalysed by aldehyde dehydrogenase (NAD+): JCQ34_00495.
  D-Glycerate => 2-Phospho-D-glycerate. D-Glycerate + ATP <=> 2-Phospho-D-glycerate + ADP (R08572, EC 2.7.1.165). Catalysed by glycerate 2-kinase: JCQ34_00755, JCQ34_17085.
  Glycerol <=> D-Glyceraldehyde. Glycerol + NADP+ <=> D-Glyceraldehyde + NADPH + H+ (R01041, EC 1.1.1.2). Catalysed by alcohol dehydrogenase (NADP+): JCQ34_11930, JCQ34_16540.
